Pathway: Glycolysis / Gluconeogenesis - Crotalus tigris (Tiger rattlesnake)
KEGG pathway ctig00010
Organism: Crotalus tigris (Tiger rattlesnake) (Eukaryotes > Animals > Reptiles > Squamata)
Projected from a reference pathway through KEGG orthologs, so not all of it need apply to this organism.
Class: Metabolism > Carbohydrate metabolism

Glycolysis (Embden-Meyerhof pathway), glucose => pyruvate (module M00001, complete in this genome)
1. alpha-D-Glucose => alpha-D-Glucose 6-phosphate. ATP + alpha-D-Glucose <=> ADP + alpha-D-Glucose 6-phosphate (R01786, EC 2.7.1.1, 2.7.1.2). Catalysed by hexokinase: 120299364, HKDC1 (120306165), 120306167, HK3 (120314078); glucokinase: GCK (120313940). Alternatively: alpha-D-Glucose + ADP <=> alpha-D-Glucose 6-phosphate + AMP (R09085, EC 2.7.1.147). Catalysed by ADP-dependent glucokinase: ADPGK (120306350).
2. alpha-D-Glucose 6-phosphate <=> D-Fructose 6-phosphate (R13199, EC 5.3.1.9). Catalysed by glucose-6-phosphate isomerase: GPI (120312651).
3. D-Fructose 6-phosphate => D-Fructose 1,6-bisphosphate. ATP + D-Fructose 6-phosphate <=> ADP + D-Fructose 1,6-bisphosphate (R00756, EC 2.7.1.11). Catalysed by 6-phosphofructokinase 1: PFKM (120303316), PFKP (120305357), PFKL (120317526).
4. D-Fructose 1,6-bisphosphate <=> Glycerone phosphate + D-Glyceraldehyde 3-phosphate (R01068, EC 4.1.2.13). Catalysed by fructose-bisphosphate aldolase, class I: ALDOB (120298420), ALDOA (120302227), ALDOC (120318180).
5. Glycerone phosphate <=> D-Glyceraldehyde 3-phosphate. D-Glyceraldehyde 3-phosphate <=> Glycerone phosphate (R01015, EC 5.3.1.1). Catalysed by triosephosphate isomerase (TIM): TPI1 (120306103).
6. D-Glyceraldehyde 3-phosphate <=> 3-Phospho-D-glyceroyl phosphate. D-Glyceraldehyde 3-phosphate + Orthophosphate + NAD+ <=> 3-Phospho-D-glyceroyl phosphate + NADH + H+ (R01061, EC 1.2.1.12). Catalysed by glyceraldehyde 3-phosphate dehydrogenase (phosphorylating): GAPDH (120306084); glyceraldehyde-3-phosphate dehydrogenase (phosphorylating), spermatogenic: GAPDHS (120300100).
7. 3-Phospho-D-glyceroyl phosphate <=> 3-Phospho-D-glycerate. ATP + 3-Phospho-D-glycerate <=> ADP + 3-Phospho-D-glyceroyl phosphate (R01512, EC 2.7.2.3). Catalysed by phosphoglycerate kinase: 120317648.
8. 3-Phospho-D-glycerate <=> 2-Phospho-D-glycerate. 2-Phospho-D-glycerate <=> 3-Phospho-D-glycerate (R01518, EC 5.4.2.11). Catalysed by 2,3-bisphosphoglycerate-dependent phosphoglycerate mutase: PGAM1 (120302574), PGAM2 (120314000); bisphosphoglycerate/phosphoglycerate mutase: BPGM (120319426).
9. 2-Phospho-D-glycerate <=> Phosphoenolpyruvate. 2-Phospho-D-glycerate <=> Phosphoenolpyruvate + H2O (R00658, EC 4.2.1.11). Catalysed by enolase 1/2/3: ENO3 (120299703), ENO2 (120306104), ENO1 (120319140); enolase 4: ENO4 (120308679).
10. Phosphoenolpyruvate => Pyruvate. ATP + Pyruvate <=> ADP + Phosphoenolpyruvate (R00200, EC 2.7.1.40). Catalysed by pyruvate kinase: PKM (120306394); pyruvate kinase isozymes R/L: PKLR (120317061).

Gluconeogenesis, oxaloacetate => fructose-6P (module M00003, complete in this genome)
1. Oxaloacetate => Phosphoenolpyruvate. GTP + Oxaloacetate <=> GDP + Phosphoenolpyruvate + CO2 (R00431, EC 4.1.1.32). Catalysed by phosphoenolpyruvate carboxykinase (GTP): PCK2 (120305783), PCK1 (120307935). Alternatively: ITP + Oxaloacetate <=> IDP + Phosphoenolpyruvate + CO2 (R00726, EC 4.1.1.32). Catalysed by phosphoenolpyruvate carboxykinase (GTP): PCK2, PCK1.
2. Phosphoenolpyruvate <=> 2-Phospho-D-glycerate. Reaction R00658 (ENO3, ENO2, ENO1, ENO4), as in step 9 of module M00001.
3. 2-Phospho-D-glycerate <=> 3-Phospho-D-glycerate. Reaction R01518 (PGAM1, PGAM2, BPGM), as in step 8 of module M00001.
4. 3-Phospho-D-glycerate <=> 3-Phospho-D-glyceroyl phosphate. Reaction R01512 (120317648), as in step 7 of module M00001.
5. 3-Phospho-D-glyceroyl phosphate <=> D-Glyceraldehyde 3-phosphate. Reaction R01061 (GAPDH, GAPDHS), as in step 6 of module M00001.
6. D-Glyceraldehyde 3-phosphate <=> Glycerone phosphate. Reaction R01015 (TPI1), as in step 5 of module M00001.
7. Glycerone phosphate + D-Glyceraldehyde 3-phosphate <=> D-Fructose 1,6-bisphosphate. Reaction R01068 (ALDOB, ALDOA, ALDOC), as in step 4 of module M00001.
8. D-Fructose 1,6-bisphosphate => D-Fructose 6-phosphate. D-Fructose 1,6-bisphosphate + H2O <=> D-Fructose 6-phosphate + Orthophosphate (R00762, EC 3.1.3.11). Catalysed by fructose-1,6-bisphosphatase I: 120308187, 120308188.

Pyruvate oxidation, pyruvate => acetyl-CoA (module M00307, complete in this genome)
1. Pyruvate + Thiamin diphosphate => 2-(alpha-Hydroxyethyl)thiamine diphosphate. Pyruvate + Thiamin diphosphate <=> 2-(alpha-Hydroxyethyl)thiamine diphosphate + CO2 (R00014, EC 1.2.4.1). Catalysed by pyruvate dehydrogenase E1 component subunit alpha: PDHA1 (120314287); pyruvate dehydrogenase E1 component subunit beta: PDHB (120300524).
2. 2-(alpha-Hydroxyethyl)thiamine diphosphate + Enzyme N6-(lipoyl)lysine <=> [Dihydrolipoyllysine-residue acetyltransferase] S-acetyldihydrolipoyllysine + Thiamin diphosphate (R03270, EC 1.2.4.1). Catalysed by pyruvate dehydrogenase E1 component subunit alpha: PDHA1; pyruvate dehydrogenase E1 component subunit beta: PDHB.
3. [Dihydrolipoyllysine-residue acetyltransferase] S-acetyldihydrolipoyllysine <=> Acetyl-CoA + Enzyme N6-(dihydrolipoyl)lysine. Acetyl-CoA + Enzyme N6-(dihydrolipoyl)lysine <=> CoA + [Dihydrolipoyllysine-residue acetyltransferase] S-acetyldihydrolipoyllysine (R02569, EC 2.3.1.12). Catalysed by pyruvate dehydrogenase E2 component (dihydrolipoyllysine-residue acetyltransferase): DLAT (120311257).
Alternative to steps 1-3: Pyruvate => Acetyl-CoA. Pyruvate + CoA + NAD+ <=> Acetyl-CoA + CO2 + NADH + H+ (R00209, EC 1.2.1.104). Catalysed by pyruvate dehydrogenase E1 component subunit alpha: PDHA1; pyruvate dehydrogenase E1 component subunit beta: PDHB; dihydrolipoyl dehydrogenase: DLD (120313017); pyruvate dehydrogenase E2 component (dihydrolipoyllysine-residue acetyltransferase): DLAT.
4. Enzyme N6-(dihydrolipoyl)lysine <=> Enzyme N6-(lipoyl)lysine. Enzyme N6-(dihydrolipoyl)lysine + NAD+ <=> Enzyme N6-(lipoyl)lysine + NADH + H+ (R07618, EC 1.8.1.4). Catalysed by dihydrolipoyl dehydrogenase: DLD.

Further reactions
alpha-D-Glucose <=> beta-D-Glucose (R01602, EC 5.1.3.3). Catalysed by aldose 1-epimerase: GALM (120297831).
beta-D-Glucose => beta-D-Glucose 6-phosphate. ATP + beta-D-Glucose <=> ADP + beta-D-Glucose 6-phosphate (R01600, EC 2.7.1.1, 2.7.1.2). Catalysed by hexokinase: 120299364, HKDC1, 120306167, HK3; glucokinase: GCK.
beta-D-Glucose <=> beta-D-Glucose 6-phosphate. beta-D-Glucose + ADP <=> beta-D-Glucose 6-phosphate + AMP (R09086, EC 2.7.1.147). Catalysed by ADP-dependent glucokinase: ADPGK.
alpha-D-Glucose 6-phosphate => alpha-D-Glucose. alpha-D-Glucose 6-phosphate + H2O <=> alpha-D-Glucose + Orthophosphate (R01788, EC 3.1.3.9). Catalysed by glucose-6-phosphatase: G6PC1 (120297998), 120301022, 120301023, G6PC3 (120313693).
alpha-D-Glucose 6-phosphate <=> beta-D-Glucose 6-phosphate (R02739, EC 5.3.1.9). Catalysed by glucose-6-phosphate isomerase: GPI.
alpha-D-Glucose 6-phosphate <=> beta-D-Fructose 6-phosphate (R02740, EC 5.3.1.9). Catalysed by glucose-6-phosphate isomerase: GPI.
3-Phospho-D-glyceroyl phosphate <=> 2,3-Bisphospho-D-glycerate (R01662, EC 5.4.2.4). Catalysed by bisphosphoglycerate/phosphoglycerate mutase: BPGM.
2,3-Bisphospho-D-glycerate <=> 3-Phospho-D-glycerate. 2,3-Bisphospho-D-glycerate + Protein histidine <=> 3-Phospho-D-glycerate + Protein N(tau)-phospho-L-histidine (R01516, EC 5.4.2.11). Catalysed by bisphosphoglycerate/phosphoglycerate mutase: BPGM.
2,3-Bisphospho-D-glycerate => 2-Phospho-D-glycerate. 2,3-Bisphospho-D-glycerate + H2O <=> 2-Phospho-D-glycerate + Orthophosphate (R09532, EC 3.1.3.80). Catalysed by multiple inositol-polyphosphate phosphatase / 2,3-bisphosphoglycerate 3-phosphatase: MINPP1 (120311923).
Acetate => Acetyl-CoA. ATP + Acetate + CoA <=> AMP + Diphosphate + Acetyl-CoA (R00235, EC 6.2.1.1). Catalysed by acetyl-CoA synthetase: ACSS2 (120297021), ACSS1 (120297815), 120311786.
Acetaldehyde <=> Acetate. Acetaldehyde + NAD+ + H2O <=> Acetate + NADH + H+ (R00710, EC 1.2.1.3). Catalysed by aldehyde dehydrogenase (NAD+): ALDH16A1 (120304527), ALDH3A2 (120316530), ALDH2 (120316669); aldehyde dehydrogenase family 9 member A1: ALDH9A1 (120300230); aldehyde dehydrogenase family 7 member A1: ALDH7A1 (120304059).
Acetaldehyde <=> Acetate. Acetaldehyde + NADP+ + H2O <=> Acetate + NADPH + H+ (R00711, EC 1.2.1.5). Catalysed by aldehyde dehydrogenase (NAD(P)+): 120306909, 120306934.
(S)-Lactate <=> Pyruvate. (S)-Lactate + NAD+ <=> Pyruvate + NADH + H+ (R00703, EC 1.1.1.27). Catalysed by L-lactate dehydrogenase: LDHB (120309798), LDHA (120311377).
Ethanol <=> Acetaldehyde. Ethanol + NADP+ <=> Acetaldehyde + NADPH + H+ (R00746, EC 1.1.1.2). Catalysed by alcohol dehydrogenase (NADP+): AKR1A1 (120310790).
Ethanol <=> Acetaldehyde. Ethanol + NAD+ <=> Acetaldehyde + NADH + H+ (R00754, EC 1.1.1.1). Catalysed by S-(hydroxymethyl)glutathione dehydrogenase / alcohol dehydrogenase: 120316102; alcohol dehydrogenase 1/7: 120316094, 120316095, 120316099, 120316104.
D-Glucose 1-phosphate <=> alpha-D-Glucose 6-phosphate (R00959, EC 5.4.2.2). Catalysed by phosphoglucomutase: PGM1 (120301545); phosphoglucomutase / phosphopentomutase: PGM2 (120309886).

Modules complete in this genome
Glycolysis, core module involving three-carbon compounds (M00002)
Gluconeogenesis, oxaloacetate => fructose-6P (M00003)
Glycolysis (Embden-Meyerhof pathway), glucose => pyruvate (M00001)
Pyruvate oxidation, pyruvate => acetyl-CoA (M00307)
